Organism: Candidatus Nitrosopelagicus brevis CN25, genome GCF_000812185.1 (Nitrososphaerota); 1 of 46 orthologous groups of one pathway present.

- Cas4, CRISPR/Cas system-associated exonuclease Cas4, RecB family (COG1468): T478_RS06860 (WP_052433940.1, 233 aa)
Not found in this genome: Cas3 (COG1203), Csm5 (COG1332), Cmr4 (COG1336), Csm3 (COG1337), Cas2 (COG1343), Cas10 (COG1353), Cmr1 (COG1367), Csm2 (COG1421), Csx1 (COG1517), Cas1 (COG1518), Csm4 (COG1567), Cas6 (COG1583), Cmr6 (COG1604), Cas5 (COG1688), Cmr3 (COG1769), Cas7 (COG1857), Cas3 (COG2254), Cmr5 (COG3337), Csa3 (COG3415), Cas9 (COG3513), Cas7 (COG3649), Csm6 (COG4006), Cas4 (COG4343), Cas6a (COG5551), Cas10d (COG5930), Cas12a (COG5931), Cas3f (COG5932), Cas5f (COG5933), Cas6e (COG5934), Cas6f (COG5935), Cas7f (COG5936), Cas8a4 (COG5937), Cas8b1 (COG5938), Cas8b2 (COG5939), Cas8b3 (COG5940), Cas8c (COG5941), Cas8e (COG5942), Cas8f (COG5943), Cas8g1 (COG5944), Csb1gr7 (COG5945), Csb5gr5 (COG5946), Csc1gr5 (COG5947), Csc2gr7 (COG5948), Cse2gr11 (COG5949), Csx10gr5 (COG5950)

Pathway or system: CRISPR-Cas system.
